RNA processing > RNA surveillance > mRNA deadenylation-dependent decay > mRNA deadenylation > CCR4-NOT complex > component NOT2
Setaria italica, MapMan bin assignment (PLAZA 5.0)

Identifier: 16.4.2.1.2.4
Parent bin: RNA processing > RNA surveillance > mRNA deadenylation-dependent decay > mRNA deadenylation > CCR4-NOT complex

Genes assigned to this bin (2):
- Seita.1G342100
- Seita.3G200000
